Organism: Aliirhizobium wenxiniae. Proteins placed by automatic annotation (unreviewed entries).

Member: D-glycero-beta-D-manno-heptose 1-phosphate adenylyltransferase (EC 2.7.7.70); D-glycero-beta-D-manno-heptose-7-phosphate kinase (EC 2.7.1.167). Genes: hldE (HNQ72_002624, A0A7X0D0S3)
  D-glycero-beta-D-manno-heptose 1-phosphate + ATP + H(+) = ADP-D-glycero-beta-D-manno-heptose + diphosphate [RHEA:27465]
  D-glycero-beta-D-manno-heptose 7-phosphate + ATP = D-glycero-beta-D-manno-heptose 1,7-bisphosphate + ADP + H(+) [RHEA:27473]
Member: lipid IVA 3-deoxy-D-manno-octulosonic acid transferase (EC 2.4.99.12). Genes: HNQ72_002427 (A0A7X0CZR5)
  lipid IVA (E. coli) + CMP-3-deoxy-beta-D-manno-octulosonate = alpha-Kdo-(2->6)-lipid IVA (E. coli) + CMP + H(+) [RHEA:28066]

Pathway: LPS core biosynthesis (bacterial outer membrane biogenesis) in Aliirhizobium wenxiniae.
